Il21r
Organism: Mus musculus (translated from human by orthology)
Evidence: text mining, prediction, high-throughput screens or automatic expansion of pathway diagrams; not curated as such by hand
Identifier: Q9JHX3
Protein name: Interleukin-21 receptor

Text-mined or predicted regulation:
Ssrp1 (FACT complex subunit SSRP1) induces transcription of Il21r [ExTRI; PMID 18209077]
Transcription factors without a cited paper, each regulates transcription of Il21r: Adnp, Arid3a, Atf2, Bach2, Bcl6, Bhlhe40, Crem, Junb, Meis1, Myb, Nfatc1, Nfkb2, Rbpj, Rela, Relb, Smad5, Stat5a, Tcf3, Zeb1, Zfp273, Zfp457, Zfp58, Zfp595, Zfp708, Zfp738, Zfp85, Znf207, Znf728 [ReMap, DoRothEA confidence D]; Batf, Bcl11a, Ebf1, Mef2a, Nfkb1 [ENCODE-distal, ENCODE-proximal, ReMap, DoRothEA confidence D]; Cebpa, Egr1, Ets1, Fos, Foxa1, Hnf4a, Runx1, Tal1, Tfap2c, Tp53 [PAZAR, DoRothEA confidence D]; Ctcf [ENCODE-distal, PAZAR, DoRothEA confidence D]; Ep300, Nanog, Rad21, Rxra, Smc3, Srf, Taf7, Tbp, Yy1 [ENCODE-distal]; Irf4, Mef2c, Pax5 [ENCODE-distal, ReMap, DoRothEA confidence D]; Runx3, Spib [ARACNe-GTEx, ReMap, DoRothEA confidence C]; Spi1 [ENCODE-distal, ENCODE-proximal, PAZAR, DoRothEA confidence D]; Stat1 [PAZAR, ReMap, DoRothEA confidence B]; Tbx21 [ARACNe-GTEx, JASPAR, ReMap, DoRothEA confidence B]; Tcf12 [ENCODE-distal, ENCODE-proximal]